Organism: Sinorhizobium terangae. Proteins placed by automatic annotation (unreviewed entries).

Sub-pathway: L-homocysteine from O-succinyl-L-homoserine
Step 1 of 1. Genes: metZ (GHK62_10250, A0A6N7LCW8)
  O-succinyl-L-homoserine + hydrogen sulfide = L-homocysteine + succinate [RHEA:27826]

Sub-pathway: L-homoserine from L-aspartate
Step 1 of 3: aspartate kinase (EC 2.7.2.4). Genes: GHK62_33350 (A0A6N7LNV7)
  L-aspartate + ATP = 4-phospho-L-aspartate + ADP [RHEA:23776]
Step 2 of 3: aspartate-semialdehyde dehydrogenase (EC 1.2.1.11). Genes: asd (GHK62_18685, A0A6N7LIL7)
  L-aspartate 4-semialdehyde + phosphate + NADP(+) = 4-phospho-L-aspartate + NADPH + H(+) [RHEA:24284]

Sub-pathway: L-methionine from L-homocysteine (MetH route)
Step 1 of 1: methionine synthase (EC 2.1.1.13). Genes: metH (GHK62_18780, A0A6N7LHP3)
  (6S)-5-methyl-5,6,7,8-tetrahydrofolate + L-homocysteine = (6S)-5,6,7,8-tetrahydrofolate + L-methionine [RHEA:11172]

Sub-pathway: O-acetyl-L-homoserine from L-homoserine
Step 1 of 1: homoserine O-acetyltransferase (EC 2.3.1.31). Genes: metAA (GHK62_02410, A0A6N7LA76)
  L-homoserine + acetyl-CoA = O-acetyl-L-homoserine + CoA [RHEA:13701]

Not placed at a step:
Other members. Genes: GHK62_00555 (A0A6N7L6E5)

Pathway: L-methionine biosynthesis via de novo pathway (amino-acid biosynthesis) in Sinorhizobium terangae.
